Molybdopterin biosynthesis in Streptosporangium canum

Class: Cofactor biosynthesis. Proteins placed by automatic annotation (unreviewed entries).

Member: molybdopterin molybdotransferase (EC 2.10.1.1). Genes: SAMN05216275_11515 (A0A1I3VWK5)
  adenylyl-molybdopterin + molybdate = Mo-molybdopterin + AMP + H(+) [RHEA:35047]
Member: GTP 3',8-cyclase (EC 4.1.99.22). Genes: moaA (SAMN05216275_108127, A0A1I3QQ90)
  GTP + AH2 + S-adenosyl-L-methionine = (8S)-3',8-cyclo-7,8-dihydroguanosine 5'-triphosphate + 5'-deoxyadenosine + L-methionine + A + H(+) [RHEA:49576]
Member: cyclic pyranopterin monophosphate synthase (EC 4.6.1.17). Genes: moaC (SAMN05216275_11514, A0A1I3VWT0)
  (8S)-3',8-cyclo-7,8-dihydroguanosine 5'-triphosphate = cyclic pyranopterin phosphate + diphosphate [RHEA:49580]
Other members. Genes: SAMN05216275_11513 (A0A1I3VTV8)
